Organism: Rhodopila globiformis. Proteins placed by automatic annotation (unreviewed entries).

Member: fructose-bisphosphate aldolase (EC 4.1.2.13). Genes: CCS01_25215 (A0A2S6N0I9)
  beta-D-fructose 1,6-bisphosphate = D-glyceraldehyde 3-phosphate + dihydroxyacetone phosphate [RHEA:14729]

Pathway: Calvin cycle (carbohydrate biosynthesis) in Rhodopila globiformis.
